Organism: Carpinus fangiana
Source: MapMan bin assignment (PLAZA 5.0)

Genes assigned to this bin (1):
- Cfa018890

MapMan bin: Protein homeostasis > ubiquitin-proteasome system > 26S proteasome > 19S regulatory particle > non-ATPase components > regulatory component RPN7
Identifier: 19.2.5.2.2.6
Parent bin: Protein homeostasis > ubiquitin-proteasome system > 26S proteasome > 19S regulatory particle > non-ATPase components
